Organism: Dactylellina haptotyla CBS 200.50. Proteins placed by automatic annotation (unreviewed entries).

Sub-pathway: 2-oxobutanoate from L-threonine
Step 1 of 1: threonine ammonia-lyase (EC 4.3.1.19). Genes: H072_2148 (S8C7V2)
  L-threonine = 2-oxobutanoate + NH4(+) [RHEA:22108]

Sub-pathway: L-isoleucine from 2-oxobutanoate
Step 1 of 4: acetolactate synthase (EC 2.2.1.6). Genes: H072_7500 (S8BTZ4)
  2 pyruvate + H(+) = (2S)-2-acetolactate + CO2 [RHEA:25249]
Step 2 of 4: ketol-acid reductoisomerase (NADP(+)) (EC 1.1.1.86); ketol-acid reductoisomerase [NAD(P)(+)] (EC 1.1.1.383). Genes: H072_4713 (S8AEE8)
  (2R)-2,3-dihydroxy-3-methylbutanoate + NADP(+) = (2S)-2-acetolactate + NADPH + H(+) [RHEA:22068]
  (2R,3R)-2,3-dihydroxy-3-methylpentanoate + NADP(+) = (S)-2-ethyl-2-hydroxy-3-oxobutanoate + NADPH + H(+) [RHEA:13493]

Not placed at a step:
Other members. Genes: H072_9343 (S8A2U3)

Pathway: L-isoleucine biosynthesis (amino-acid biosynthesis) in Dactylellina haptotyla CBS 200.50.
